Organism: Ectothiorhodospira marina. Proteins placed by automatic annotation (unreviewed entries).

Sub-pathway: glutathione from L-cysteine and L-glutamate
Step 1 of 2: glutamate--cysteine ligase (EC 6.3.2.2). Genes: gshA (SAMN05444515_103134, A0A1H7IFH6)
  L-cysteine + L-glutamate + ATP = gamma-L-glutamyl-L-cysteine + ADP + phosphate + H(+) [RHEA:13285]
Step 2 of 2: glutathione synthase (EC 6.3.2.3). Genes: gshB (SAMN05444515_11850, A0A1H7QNS4)
  gamma-L-glutamyl-L-cysteine + glycine + ATP = glutathione + ADP + phosphate + H(+) [RHEA:13557]

Pathway: glutathione biosynthesis (sulfur metabolism) in Ectothiorhodospira marina.
